Organism: Kribbella sindirgiensis. Proteins placed by automatic annotation (unreviewed entries).

Sub-pathway: protein N(6)-(lipoyl)lysine from octanoyl-[acyl-carrier-protein]
Step 1 of 2: lipoyl(octanoyl) transferase (EC 2.3.1.181). Genes: lipB (E0H50_25355, A0A4R0ICX0), lipB (E0H50_16590, A0A4R0ILZ4)
  octanoyl-[ACP] + L-lysyl-[protein] = N(6)-octanoyl-L-lysyl-[protein] + holo-[ACP] + H(+) [RHEA:17665]
Step 2 of 2: lipoyl synthase (EC 2.8.1.8). Genes: lipA (E0H50_16635, A0A4R0IMH7)
  [[Fe-S] cluster scaffold protein carrying a second [4Fe-4S](2+) cluster] + N(6)-octanoyl-L-lysyl-[protein] + 2 oxidized [2Fe-2S]-[ferredoxin] + 2 S-adenosyl-L-methionine + 4 H(+) = [[Fe-S] cluster scaffold protein] + N(6)-[(R)-dihydrolipoyl]-L-lysyl-[protein] + 4 Fe(3+) + 2 hydrogen sulfide + 2 5'-deoxyadenosine + 2 L-methionine + 2 reduced [2Fe-2S]-[ferredoxin] [RHEA:16585]

Pathway: protein lipoylation via endogenous pathway (protein modification) in Kribbella sindirgiensis.
